1229621.4 (emmamglass/ProbioticsAndWomensHealth): Fatty Acid Degradation
Organism: Anaerostipes rhamnosivorans
8 reactions and 16 genes.
The model file names no subsystems; reactions are grouped by the subsystem or pathway that their identifiers have in BiGG, VMH, KEGG or MetaCyc, so a group may be only a fragment of its pathway.
The model names genes by KEGG entries, such as vsc:VSVS12_03338. These are probably homologs, not this organism's own genes.

1. primary_alcohol:NAD+ oxidoreductase (rxn05871_c), EC 1.1.1.1, 1.1.1.71
   1-Alcohol + NAD ⇌ NADH + H+ + RCHO  (cytosol)
   Genes: vsc:VSVS12_03338 or ock:EXM22_12425

2. Aldehyde:NAD+ oxidoreductase (rxn15053_c), EC 1.2.1.3, 1.2.1.5
   RCHO + H2O + NAD ⇌ Fatty acid + NADH + 2 H+  (cytosol)
   Genes: arf:AR1Y2_1835

3. Butanoyl-CoA:oxygen 2-oxidoreductase (rxn31412_c), EC 1.3.3.6, 1.3.8.1, 1.3.99.-
   FAD + Butyryl-CoA ⇌ Crotonyl-CoA + FADH2  (cytosol)
   Genes: boz:DBV39_08730 or arf:AR1Y2_3405 or ctc:CTC_01387 or fnu:FN1535 or arf:AR1Y2_2236 or fnu:FN1424 or acac:EYQ97_11995 or arf:AR1Y2_1117 or acac:EYQ97_00785

4. Probable Enoyl-Coa Hydratase/Isomerase (rxn34630_c), EC 4.2.1.-, 4.2.1.17, 4.2.1.55
   Crotonyl-CoA + H2O ⇌ (S)-3-Hydroxybutyryl-CoA  (cytosol)
   Genes: pir:VN12_13235 or arf:AR1Y2_2238 or arf:AR1Y2_1116

5. Lauroyl-CoA:(acceptor) 2,3-oxidoreductase (rxn31441_c), EC 1.3.3.6, 1.3.99.-, 1.3.99.13
   (2E)-Dodecenoyl-CoA + FADH2 → Lauroyl-CoA + FAD  (cytosol)
   Genes: boz:DBV39_08730

6. Octanoyl-CoA:oxygen 2-oxidoreductase (rxn31439_c), EC 1.3.3.6, 1.3.99.-, 1.3.99.13
   (2E)-Octenoyl-CoA + FADH2 → Octanoyl-CoA + FAD  (cytosol)
   Genes: boz:DBV39_08730

7. Decanoyl-CoA:(acceptor) 2,3-oxidoreductase (rxn31451_c), EC 1.3.3.6, 1.3.99.-, 1.3.99.13
   (2E)-Decenoyl-CoA + FADH2 → Decanoyl-CoA + FAD  (cytosol)
   Genes: boz:DBV39_08730

8. Acetyl-Coa C-Acyltransferase, Putative / 3-Ketoacyl-Coa Thiolase, Putative (rxn31210_c), EC 2.3.1.9
   2 Acetyl-CoA ⇌ CoA + Acetoacetyl-CoA  (cytosol)
   Genes: acac:EYQ97_06780